Carbohydrate-active enzymes of one genome, by CAZy family (locus or protein name [GenBank protein]).
Glycoside Hydrolases (GH) in 28 proteins; GlycosylTransferases (GT) in 38 proteins; Polysaccharide Lyases (PL) in 3 proteins; Carbohydrate Esterases (CE) in 3 proteins; Carbohydrate-Binding Modules (CBM) in 2 proteins

GH3 (7): CFA77_16645 [QSR23924.1]; CFA77_08440 [QSR22324.1]; CFA77_14330 [QSR23468.1]; CFA77_09010 [QSR22434.1]; CFA77_11620 [QSR22944.1]; CFA77_11640 [QSR22948.1]; CFA77_07940 [QSR22225.1]
GH9 (1): CFA77_11395 [QSR22901.1]
GH10 (1): CFA77_07950 [QSR22227.1]
GH13 (1): CFA77_09655 [QSR22560.1]
GH15 (1): CFA77_15400 [QSR23680.1]
GH16 (2): CFA77_10385 [QSR22702.1]; CFA77_00885 [QSR20842.1]
GH23 (2): CFA77_02060 [QSR21073.1]; CFA77_05325 [QSR21709.1]
GH24 (1): CFA77_03480 [QSR21347.1]
GH25 (1): CFA77_14660 [QSR23533.1]
GH43 (1): CFA77_12585 [QSR23126.1]
GH43+CBM91 (2): CFA77_16575 [QSR23910.1]; CFA77_07945 [QSR22226.1]
GH51 (1): CFA77_11490 [QSR22919.1]
GH67 (1): CFA77_12010 [QSR23016.1]
GH102 (1): CFA77_17055 [QSR24002.1]
GH103 (1): CFA77_15685 [QSR23734.1]
GH106 (1): CFA77_11605 [QSR22941.1]
GH186 (1): CFA77_11980 [QSR23010.1]
GHnc (2): CFA77_11140 [QSR22851.1]; CFA77_12740 [QSR23157.1]
GT2 (16): CFA77_01410 [QSR20946.1]; CFA77_05400 [QSR21724.1]; CFA77_11780 [QSR22970.1]; CFA77_10785 [QSR22780.1]; CFA77_15440 [QSR23688.1]; CFA77_00565 [QSR20778.1]; CFA77_15755 [QSR23748.1]; CFA77_10865 [QSR22796.1]; CFA77_03640 [QSR21377.1]; CFA77_13465 [QSR23298.1]; CFA77_09900 [QSR22606.1]; CFA77_04010 [QSR21447.1]; CFA77_15605 [QSR23720.1]; CFA77_11975 [QSR23009.1]; CFA77_09905 [QSR22607.1]; CFA77_04990 [QSR21643.1]
GT4 (7): CFA77_10810 [QSR22785.1]; CFA77_03090 [QSR21271.1]; CFA77_10815 [QSR22786.1]; CFA77_02910 [QSR21235.1]; CFA77_00500 [QSR20765.1]; CFA77_13525 [QSR23310.1]; CFA77_13560 [QSR23317.1]
GT9 (1): CFA77_02915 [QSR21236.1]
GT19 (1): CFA77_09430 [QSR22515.1]
GT20 (2): CFA77_15410 [QSR23682.1]; CFA77_09940 (fragment) [QSR22614.1]
GT28 (1): CFA77_02790 (MurG) [QSR21211.1]
GT30 (1): CFA77_06455 [QSR21934.1]
GT51 (4): CFA77_14900 [QSR23580.1]; CFA77_11755 [QSR22965.1]; CFA77_14725 (PbpC) [QSR23545.1]; CFA77_13040 [QSR23214.1]
GT119 (2): CFA77_03670 [QSR21383.1]; CFA77_02785 [QSR21210.1]
GTnc (3): CFA77_13515 [QSR23308.1]; CFA77_10885 [QSR22800.1]; CFA77_13530 [QSR23311.1]
PL1 (1): CFA77_16585 [QSR23912.1]
PL6 (1): CFA77_11225 [QSR22868.1]
PL17 (1): CFA77_11230 [QSR22869.1]
CE11 (1): CFA77_15230 [QSR23646.1]
CE15 (1): CFA77_04475 [QSR21540.1]
CE20 (1): CFA77_11820 [QSR22978.1]

Together, these records describe Hyphomonas sp. KY3.